# Lipid metabolism > fatty acid biosynthesis > citrate shuttle > cytosolic NADP-dependent malic enzyme

Organism: Oryza sativa ssp. indica
Source: MapMan bin assignment (PLAZA 5.0)

Genes assigned to this bin (4):
OsR498G0100300400.01, OsR498G0101918500.01, OsR498G0101977300.01, OsR498G0509891000.01

Identifier: 5.1.1.4
Parent bin: Lipid metabolism > fatty acid biosynthesis > citrate shuttle
